Organism: Rattus norvegicus (translated from human by orthology)
Evidence: text mining, prediction, high-throughput screens or automatic expansion of pathway diagrams; not curated as such by hand

Text-mined or predicted regulation:
- Prdm14 regulates transcription of [this gene product] [PAZAR, DoRothEA confidence D; PMID 20953172]
- Tal1 regulates transcription of [this gene product] [PAZAR, DoRothEA confidence D; PMID 21795385]
- Transcription factors without a cited paper, each regulates transcription of [this gene product]: A0A8I5ZMQ8, A6IHU9, E2f4, Egr1, Fos, Foxa1, Gata3, Hnf4a, Mitf, Runx1, Tfap2c [PAZAR, DoRothEA confidence D]; Mafg, Meis2 [ReMap, DoRothEA confidence D]

Target: Ttll7
Identifier: M0RBT9